Target: Nalf2
Organism: Rattus norvegicus (translated from human by orthology)
Evidence: text mining, prediction, high-throughput screens or automatic expansion of pathway diagrams; not curated as such by hand
Identifier: D4A4E6

Text-mined or predicted regulation:
- Transcription factors without a cited paper, each regulates transcription of Nalf2: A0A8I5ZMQ8, Egr1, Esr1, Fos, Hnf4a, Tfap2c [PAZAR, DoRothEA confidence D]; Mbd2 [ReMap, DoRothEA confidence D]